Proline biosynthesis in Boudabousia tangfeifanii VUL4 3

Genome GCF_001856685.1 (Actinomycetota); 1 of 4 orthologous groups present.

- ProC, Pyrroline-5-carboxylate reductase (COG0345; EC 1.5.1.2): BK816_RS06195 (WP_071164397.1, 280 aa)
Not found in this genome: ProB (COG0263), ProA (COG0014), OCDMu (COG2423)
